AGORA2 Paraclostridium bifermentans SU1074NT: Folate metabolism
Organism: Paraclostridium bifermentans SU1074NT
22 reactions and 17 genes.
Reactions are grouped by the subsystem they have in other AGORA2 strains.

1. 4-amino-4-deoxychorismate synthase (ADCS), EC 2.6.1.85
   chorismate + L-glutamine => 4-amino-4-deoxychorismate + L-glutamate  (cytoplasm)
   Genes: Paraclostridium_bifermentans_SU1074NT__.RAST.CDS.341 or Paraclostridium_bifermentans_SU1074NT__.RAST.CDS.342

2. 4-aminobenzoate synthase (ADCL), EC 4.1.3.38
   4-amino-4-deoxychorismate => 4-Aminobenzoate + proton + Pyruvate  (cytoplasm)
   Genes: Paraclostridium_bifermentans_SU1074NT__.RAST.CDS.343

3. dihydropteroate synthase (DHPS), EC 2.5.1.15
   2-Amino-4-hydroxy-6-hydroxymethyl-7,8-dihydropteridine + 4-Aminobenzoate => Dihydropteroate + Water  (cytoplasm)
   Genes: Paraclostridium_bifermentans_SU1074NT__.RAST.CDS.346

4. dihydrofolate synthase (DHFS), EC 6.3.2.12
   ATP + Dihydropteroate + L-glutamate => ADP + 7,8-Dihydrofolate + proton + hydrogenphosphate  (cytoplasm)
   Genes: Paraclostridium_bifermentans_SU1074NT__.RAST.CDS.2678 and Paraclostridium_bifermentans_SU1074NT__.RAST.CDS.2678

5. dihydrofolate reductase (DHFOR2), EC 1.5.1.3
   7,8-Dihydrofolate + Nicotinamide adenine dinucleotide phosphate <=> Folate + Nicotinamide adenine dinucleotide phosphate - reduced  (cytoplasm)
   Genes: Paraclostridium_bifermentans_SU1074NT__.RAST.CDS.499

6. Dihydrofolate Reductase (DHFR), EC 1.5.1.3
   7,8-Dihydrofolate + proton + Nicotinamide adenine dinucleotide phosphate - reduced <=> Nicotinamide adenine dinucleotide phosphate + 5,6,7,8-Tetrahydrofolate  (cytoplasm)
   Genes: Paraclostridium_bifermentans_SU1074NT__.RAST.CDS.499

7. TetrahydrofolateL-glutamate gamma-ligase (ADP-forming) (FPGS_tm), EC 6.3.2.17
   ATP + L-glutamate + 5,6,7,8-Tetrahydrofolate => ADP + proton + hydrogenphosphate + Tetrahydrofolyl-[Glu](2)  (cytoplasm)
   Genes: Paraclostridium_bifermentans_SU1074NT__.RAST.CDS.2678 and Paraclostridium_bifermentans_SU1074NT__.RAST.CDS.2678

8. Formate-Tetrahydrofolate Ligase (FTHFL), EC 6.3.2.17
   ATP + Formate + 5,6,7,8-Tetrahydrofolate => 10-Formyltetrahydrofolate + ADP + hydrogenphosphate  (cytoplasm)
   Genes: Paraclostridium_bifermentans_SU1074NT__.RAST.CDS.2854

9. Folylpolyglutamate Synthetase (10Fthf) (FPGS7), EC 6.3.2.17
   10-Formyltetrahydrofolate + ATP + 4 L-glutamate => 10-formyltetrahydrofolate-[Glu](5) + ADP + 3 Water + proton + hydrogenphosphate  (cytoplasm)
   Genes: Paraclostridium_bifermentans_SU1074NT__.RAST.CDS.2678 and Paraclostridium_bifermentans_SU1074NT__.RAST.CDS.2678

10. Methenyltetrahydrofolate Cyclohydrolase (MTHFC), EC 3.5.4.9
   Water + 5,10-Methenyltetrahydrofolate <=> 10-Formyltetrahydrofolate + proton  (cytoplasm)
   Genes: Paraclostridium_bifermentans_SU1074NT__.RAST.CDS.2854 or (Paraclostridium_bifermentans_SU1074NT__.RAST.CDS.2856 and Paraclostridium_bifermentans_SU1074NT__.RAST.CDS.2856)

11. Glutamate formiminotransferase (EC 2.1.2.5) @ Glutamate formyltransferase (GLUFORT)
   5-Formiminotetrahydrofolate + L-glutamate <=> N-Formimidoyl-L-glutamate + proton + 5,6,7,8-Tetrahydrofolate  (cytoplasm)
   Genes: Paraclostridium_bifermentans_SU1074NT__.RAST.CDS.2482 or Paraclostridium_bifermentans_SU1074NT__.RAST.CDS.992

12. dihydropteroate synthase (FOLD3), EC 2.5.1.15
   2-Amino-4-hydroxy-6-hydroxymethyl-7,8-dihydropteridine diphosphate + 4-Aminobenzoate => Dihydropteroate + Diphosphate  (cytoplasm)
   Genes: Paraclostridium_bifermentans_SU1074NT__.RAST.CDS.346

13. dihydroneopterin aldolase (DHNPA), EC 4.1.2.25
   Dihydroneopterin => 2-Amino-4-hydroxy-6-hydroxymethyl-7,8-dihydropteridine + glycolaldehyde  (cytoplasm)
   Genes: Paraclostridium_bifermentans_SU1074NT__.RAST.CDS.347

14. 2-amino-4-hydroxy-6-hydroxymethyldihydropteridine diphosphokinase (HPPK), EC 2.7.6.3
   2-Amino-4-hydroxy-6-hydroxymethyl-7,8-dihydropteridine + ATP => 2-Amino-4-hydroxy-6-hydroxymethyl-7,8-dihydropteridine diphosphate + AMP + proton  (cytoplasm)
   Genes: Paraclostridium_bifermentans_SU1074NT__.RAST.CDS.348

15. Formiminotetrahydrofolate Cyclodeaminase (Ec 4.3.1.4) (FORTHFC), EC 3.2.1.18
   5-Formiminotetrahydrofolate + 2 proton <=> 5,10-Methenyltetrahydrofolate + Ammonium  (cytoplasm)
   Genes: Paraclostridium_bifermentans_SU1074NT__.RAST.CDS.2855 or Paraclostridium_bifermentans_SU1074NT__.RAST.CDS.2480

16. Methylenetetrahydrofolate Dehydrogenase (NADP) (MTHFD), EC 1.5.1.5
   5,10-Methylenetetrahydrofolate + Nicotinamide adenine dinucleotide phosphate <=> 5,10-Methenyltetrahydrofolate + Nicotinamide adenine dinucleotide phosphate - reduced  (cytoplasm)
   Genes: Paraclostridium_bifermentans_SU1074NT__.RAST.CDS.2856 and Paraclostridium_bifermentans_SU1074NT__.RAST.CDS.2856

17. 5-Formethyltetrahydrofolate Cyclo-Ligase (FTHFCL), EC 6.3.3.2
   5-formyltetrahydrofolate(2-) + ATP => ADP + 5,10-Methenyltetrahydrofolate + hydrogenphosphate  (cytoplasm)
   Genes: Paraclostridium_bifermentans_SU1074NT__.RAST.CDS.1257

18. methylenetetrahydrofolate reductase NADPH2 (METFR), EC 1.5.1.20
   5-Methyltetrahydrofolate + Nicotinamide adenine dinucleotide phosphate <=> 2 proton + 5,10-Methylenetetrahydrofolate + Nicotinamide adenine dinucleotide phosphate - reduced  (cytoplasm)
   Genes: Paraclostridium_bifermentans_SU1074NT__.RAST.CDS.2858

19. GTP 7, 8-8, 9-Dihydrolase (r0120), EC 3.5.4.16
   GTP + Water => Formamidopyrimidine nucleoside triphosphate  (cytoplasm)
   Genes: Paraclostridium_bifermentans_SU1074NT__.RAST.CDS.345

20. Formamidopyrimidine Nucleoside Triphosphate 7, 8-8, 9-Dihydrolase (r0775), EC 3.5.4.16
   Formamidopyrimidine nucleoside triphosphate + Water => 2,5-Diaminopyrimidine nucleoside triphosphate + Formate + proton  (cytoplasm)
   Genes: Paraclostridium_bifermentans_SU1074NT__.RAST.CDS.345

21. GTP 7, 8-8, 9-Dihydrolase (r0777), EC 3.5.4.16
   2,5-Diaminopyrimidine nucleoside triphosphate => 2,5-Diamino-6-(5-triphosphoryl-3,4-trihydroxy-2-oxopentyl)- amino-4-oxopyrimidine  (cytoplasm)
   Genes: Paraclostridium_bifermentans_SU1074NT__.RAST.CDS.345

22. 2-Amino-4-Hydroxy-6- (Erythro-1, 2, 3-Trihydroxypropyl) Dihydropteridine Triphosphate 7, 8-8, 9-Dihydrolase (r0708), EC 3.5.4.16
   7,8-dihydroneopterin 3-triphosphate(4-) + Water => 2,5-Diamino-6-(5-triphosphoryl-3,4-trihydroxy-2-oxopentyl)- amino-4-oxopyrimidine  (cytoplasm)
   Genes: Paraclostridium_bifermentans_SU1074NT__.RAST.CDS.345

Genes: Paraclostridium_bifermentans_SU1074NT__.RAST.CDS.343, Paraclostridium_bifermentans_SU1074NT__.RAST.CDS.341, Paraclostridium_bifermentans_SU1074NT__.RAST.CDS.342, Paraclostridium_bifermentans_SU1074NT__.RAST.CDS.499, Paraclostridium_bifermentans_SU1074NT__.RAST.CDS.2678, Paraclostridium_bifermentans_SU1074NT__.RAST.CDS.347, Paraclostridium_bifermentans_SU1074NT__.RAST.CDS.346, Paraclostridium_bifermentans_SU1074NT__.RAST.CDS.2855, Paraclostridium_bifermentans_SU1074NT__.RAST.CDS.2480, Paraclostridium_bifermentans_SU1074NT__.RAST.CDS.1257, Paraclostridium_bifermentans_SU1074NT__.RAST.CDS.2854, Paraclostridium_bifermentans_SU1074NT__.RAST.CDS.2482, Paraclostridium_bifermentans_SU1074NT__.RAST.CDS.992, Paraclostridium_bifermentans_SU1074NT__.RAST.CDS.348, Paraclostridium_bifermentans_SU1074NT__.RAST.CDS.2858, Paraclostridium_bifermentans_SU1074NT__.RAST.CDS.2856, Paraclostridium_bifermentans_SU1074NT__.RAST.CDS.345